Protein modification > glycosylation > N-linked glycosylation > oligosaccharyl transferase (OST) complex > component OST1
Helianthus annuus, MapMan bin assignment (PLAZA 5.0)

Identifier: 18.1.1.5.1
Parent bin: Protein modification > glycosylation > N-linked glycosylation > oligosaccharyl transferase (OST) complex

Genes assigned to this bin (3):
- HanXRQChr05g0144761
- HanXRQChr15g0492561
- HanXRQChr14g0456811
